Organism: Streptomyces typhae. Proteins placed by automatic annotation (unreviewed entries).

Member: diacylglycerol O-acyltransferase (EC 2.3.1.20). Genes: GPA10_09890 (A0A6L6WSE6)
  an acyl-CoA + a 1,2-diacyl-sn-glycerol = a triacyl-sn-glycerol + CoA [RHEA:10868]

Pathway: triacylglycerol biosynthesis (glycerolipid metabolism) in Streptomyces typhae.
